A KEGG organism pathway
Organism: Ephemeroptericola cinctiostellae (Prokaryotes > Bacteria > Betaproteobacteria > Ephemeroptericola)
Genes are placed on KEGG's reference pathway by orthology. The organism may not use every step.

Reactions
  Daidzin => Daidzein. Daidzin + H2O <=> Daidzein + beta-D-Glucose (R13051, EC 3.2.1.21). Catalysed by beta-glucosidase: bglB (DTO96_101438).
  Genistin => Genistein. Genistin + H2O <=> Genistein + beta-D-Glucose (R13052, EC 3.2.1.21). Catalysed by beta-glucosidase: bglB.
  Isoquercitrin => Quercetin. Isoquercitrin + H2O <=> Quercetin + beta-D-Glucose (R13065, EC 3.2.1.21). Catalysed by beta-glucosidase: bglB.
  Naringenin 7-O-beta-D-glucoside => Naringenin. Naringenin 7-O-beta-D-glucoside + H2O <=> Naringenin + beta-D-Glucose (R13081, EC 3.2.1.21). Catalysed by beta-glucosidase: bglB.

Name of this pathway: Degradation of flavonoids - Ephemeroptericola cinctiostellae
KEGG pathway hyf00946
Class: Metabolism > Biosynthesis of other secondary metabolites
